Organism: Pararobbsia alpina. Proteins placed by automatic annotation (unreviewed entries).

Sub-pathway: acetoacetate and fumarate from L-phenylalanine
Step 1 of 6: phenylalanine 4-monooxygenase (EC 1.14.16.1). Genes: phhA (LMG28138_00644, A0A6S7AVU6)
  (6R)-L-erythro-5,6,7,8-tetrahydrobiopterin + L-phenylalanine + O2 = (4aS,6R)-4a-hydroxy-L-erythro-5,6,7,8-tetrahydrobiopterin + L-tyrosine [RHEA:20273]
Step 4 of 6: homogentisate 1,2-dioxygenase (EC 1.13.11.5). Genes: hmgA (LMG28138_01990, A0A6S7CQC4)
  homogentisate + O2 = 4-maleylacetoacetate + H(+) [RHEA:15449]

Not placed at a step:
Other members. Genes: LMG28138_01991 (A0A6S7B229)

Pathway: L-phenylalanine degradation (amino-acid degradation) in Pararobbsia alpina.
